LPS lipid A biosynthesis in Fusobacterium ulcerans 12-1B

Class: Bacterial outer membrane biogenesis. Proteins placed by automatic annotation (unreviewed entries).

Member: UDP-N-acetylglucosamine diphosphorylase (EC 2.7.7.23); glucosamine-1-phosphate N-acetyltransferase (EC 2.3.1.157). Genes: glmU (HMPREF0402_02372, H1PVC9)
  N-acetyl-alpha-D-glucosamine 1-phosphate + UTP + H(+) = UDP-N-acetyl-alpha-D-glucosamine + diphosphate [RHEA:13509]
  alpha-D-glucosamine 1-phosphate + acetyl-CoA = N-acetyl-alpha-D-glucosamine 1-phosphate + CoA + H(+) [RHEA:13725]
Member: UDP-3-O-(3-hydroxymyristoyl)glucosamine N-acyltransferase (EC 2.3.1.191). Genes: lpxD (HMPREF0402_00365, H1PPM2)
  a UDP-3-O-[(3R)-3-hydroxyacyl]-alpha-D-glucosamine + a (3R)-hydroxyacyl-[ACP] = a UDP-2-N,3-O-bis[(3R)-3-hydroxyacyl]-alpha-D-glucosamine + holo-[ACP] + H(+) [RHEA:53836]
